Sulfate assimilation in Aspergillus flavus NRRL3357

Class: Sulfur metabolism. Proteins placed by automatic annotation (unreviewed entries).

Member: sulfate adenylyltransferase (EC 2.7.7.4); adenylyl-sulfate kinase (EC 2.7.1.25). Genes: MET3 (F9C07_1807281, A0A7U2N333)
  sulfate + ATP + H(+) = adenosine 5'-phosphosulfate + diphosphate [RHEA:18133]
  adenosine 5'-phosphosulfate + ATP = 3'-phosphoadenylyl sulfate + ADP + H(+) [RHEA:24152]
